Glycerophospholipid metabolism in Agathobacter ruminis

Class: Membrane lipid metabolism. Proteins placed by automatic annotation (unreviewed entries).

Member: glycerol-3-phosphate dehydrogenase [NAD(P)(+)] (EC 1.1.1.94); glycerol-3-phosphate dehydrogenase (NAD(+)) (EC 1.1.1.8). Genes: gpsA (CSX02_10140, A0A2G3E1B6), gpsA (CSX02_04100, A0A2G3E4W4)
  sn-glycerol 3-phosphate + NAD(+) = dihydroxyacetone phosphate + NADH + H(+) [RHEA:11092]
  sn-glycerol 3-phosphate + NADP(+) = dihydroxyacetone phosphate + NADPH + H(+) [RHEA:11096]
